L-threonine biosynthesis in Candidatus Frankia alpina

Class: Amino-acid biosynthesis. Proteins placed by automatic annotation (unreviewed entries).

Sub-pathway: L-threonine from L-aspartate
Step 1 of 5: aspartate kinase (EC 2.7.2.4). Genes: E7Y31_13435 (A0A4S5EP77)
  L-aspartate + ATP = 4-phospho-L-aspartate + ADP [RHEA:23776]
Step 2 of 5: aspartate-semialdehyde dehydrogenase (EC 1.2.1.11). Genes: asd (E7Y31_13440, A0A4S5EPV4)
  L-aspartate 4-semialdehyde + phosphate + NADP(+) = 4-phospho-L-aspartate + NADPH + H(+) [RHEA:24284]
Step 3 of 5: homoserine dehydrogenase (EC 1.1.1.3). Genes: E7Y31_10885 (A0A4S5ER03)
  L-homoserine + NAD(+) = L-aspartate 4-semialdehyde + NADH + H(+) [RHEA:15757]
  L-homoserine + NADP(+) = L-aspartate 4-semialdehyde + NADPH + H(+) [RHEA:15761]
Step 4 of 5: homoserine kinase (EC 2.7.1.39). Genes: thrB (E7Y31_10895, A0A4S5EQ91)
  L-homoserine + ATP = O-phospho-L-homoserine + ADP + H(+) [RHEA:13985]
Step 5 of 5: threonine synthase (EC 4.2.3.1). Genes: E7Y31_10890 (A0A4S5EQW5)
  O-phospho-L-homoserine + H2O = L-threonine + phosphate [RHEA:10840]
